Organism: Lactiplantibacillus mudanjiangensis. Proteins placed by automatic annotation (unreviewed entries).

Sub-pathway: L-seryl-tRNA(Sec) from L-serine and tRNA(Sec)
Step 1 of 1: serine--tRNA ligase (EC 6.1.1.11). Genes: serS (MUDAN_MDHGFNIF_01043, A0A660E047)
  tRNA(Ser) + L-serine + ATP = L-seryl-tRNA(Ser) + AMP + diphosphate + H(+) [RHEA:12292]
  tRNA(Sec) + L-serine + ATP = L-seryl-tRNA(Sec) + AMP + diphosphate + H(+) [RHEA:42580]

Pathway: selenocysteinyl-tRNA(Sec) biosynthesis (aminoacyl-trna biosynthesis) in Lactiplantibacillus mudanjiangensis.
